Glycerolipid metabolism in Proteobacteria bacterium CAG:495 (metagenomic species pangenome msp_0642)
Subsystem of Gut microbiome atlas model msp_0642, a genome-scale metabolic model of Proteobacteria bacterium CAG:495 (metagenomic species pangenome msp_0642). It holds 6 reactions.
The model file names no subsystems; reactions are grouped by the subsystem or pathway that their identifiers have in BiGG, VMH, KEGG or MetaCyc, so a group may be only a fragment of its pathway.

- NADH + H+ + D-Glyceraldehyde → NAD + Glycerol in the cytosol. Glycerol:NAD+ oxidoreductase (EC 1.1.1.1, 1.1.1.2, 1.1.1.21, 1.1.1.72), no gene assigned.
- NADPH + H+ + D-Glyceraldehyde → NADP + Glycerol in the cytosol. Glycerol:NADP+ oxidoreductase (EC 1.1.1.1, 1.1.1.2, 1.1.1.21, 1.1.1.72), no gene assigned.
- Glycerol-3-phosphate + Acyl-CoA → CoA + 1-Acyl-sn-glycerol 3-phosphate in the cytosol. acyl-CoA:sn-glycerol-3-phosphate 1-O-acyltransferase (EC 2.3.1.15), no gene assigned.
- 1-Acyl-sn-glycerol 3-phosphate + Acyl-CoA → CoA + 1,2-diacyl-sn-glycerol 3-phosphate in the cytosol. 1-acylglycerol-3-phosphate O-acyltransferase (EC 2.3.1.51), no gene assigned.
- UDP-glucose + 1,2-Diacyl-sn-glycerol ⇌ UDP + Glcbeta1->3acyl2Gro in the cytosol. UDPglucose:1,2-diacylglycerol 3-D-glucosyltransferase (EC 2.4.1.157), no gene assigned.
- UDP-6-sulfoquinovose + 1,2-Diacyl-sn-glycerol ⇌ UDP + SQDG in the cytosol. UDP-sulfoquinovose:diacylglycerol alpha-D-sulfoquinovosyltransferase (EC 2.4.1.-), no gene assigned.